MapMan bin: RNA processing > mRNA silencing > transacting siRNA pathway > ssRNA polymerase (RDR6)
Species: Populus trichocarpa
Database: MapMan bin assignment (PLAZA 5.0)
Identifier: 16.9.1.1
Parent bin: RNA processing > mRNA silencing > transacting siRNA pathway

Genes assigned to this bin (2):
- LOC7462987 (RNA-dependent RNA polymerase 6)
- LOC7468633 (RNA-dependent RNA polymerase 6)
